Organism: Staphylococcus argensis. Proteins placed by automatic annotation (unreviewed entries).

Sub-pathway: sn-glycerol 3-phosphate from glycerol
Step 1 of 1: glycerol kinase (EC 2.7.1.30). Genes: glpK (CD039_03740, A0A2K4FEU3)
  glycerol + ATP = sn-glycerol 3-phosphate + ADP + H(+) [RHEA:21644]

Sub-pathway: glycerone phosphate from sn-glycerol 3-phosphate (anaerobic route)
Step 1 of 1: glycerol-3-phosphate dehydrogenase (EC 1.1.5.3). Genes: CD039_03745 (A0A2K4FES4)
  a quinone + sn-glycerol 3-phosphate = dihydroxyacetone phosphate + a quinol [RHEA:18977]

Pathway: glycerol degradation via glycerol kinase pathway (polyol metabolism) in Staphylococcus argensis.
